Trehalose biosynthesis I

Organism: Corymbia citriodora
Source: Plant Reactome R-CCI-1119516; GO: trehalose biosynthetic process (GO:0005992)

Inferred computationally, by protein orthology, from the curated rice pathway; names of forms and residue numbers follow that pathway's proteins.

Part of: Carbohydrate metabolism

Steps in order:

Step 1: alpha,alpha-trehalose-phosphate synthase (UDP-forming)
Inputs: G6P + UDP-Glc
Outputs: UDP + αα-T6P + H+
Takes place in: cytosol
Enzyme or catalyst: alpha,alpha-trehalose-phosphate synthase (UDP-forming), alpha,alpha-trehalose-phosphate synthase (UDP-forming) activity (EC 2.4.1.15)
Where:
  G6P = alpha-D-glucose 6-phosphate(2-)
  UDP-Glc = UDP-alpha-D-glucose(2-)
  αα-T6P = alpha,alpha-trehalose 6-phosphate
  alpha,alpha-trehalose-phosphate synthase (UDP-forming) = any of gene-BT93_B2386, gene-BT93_F2715, Homologues of trehalose-6-phosphate synthase (LOC_OS09G20990.1), Homologues of trehalose-6-phosphate synthase (LOC_OS02G54820.1)
  Homologues of trehalose-6-phosphate synthase (LOC_OS09G20990.1) = any of gene-BT93_B1861, gene-BT93_B0162
  Homologues of trehalose-6-phosphate synthase (LOC_OS02G54820.1) = any of gene-BT93_L0034, gene-BT93_C0185
Next: step 2

Step 2: Trehalose-phosphatase
Inputs: αα-T6P + H2O
Outputs: alpha,alpha'-trehalose + Pi
Takes place in: cytosol
Enzyme or catalyst: gene-BT93_L4896, trehalose-phosphatase activity (EC 3.1.3.12)

Genes (7): gene-BT93_B0162, gene-BT93_B1861, gene-BT93_B2386, gene-BT93_C0185, gene-BT93_F2715, gene-BT93_L0034, gene-BT93_L4896